Organism: Allobosea lupini. Proteins placed by automatic annotation (unreviewed entries).

Member: phosphatidylglycerol--prolipoprotein diacylglyceryl transferase (EC 2.5.1.145). Genes: lgt (SAMN04515666_11668, A0A1H7ZY52)
  L-cysteinyl-[prolipoprotein] + a 1,2-diacyl-sn-glycero-3-phospho-(1'-sn-glycerol) = an S-1,2-diacyl-sn-glyceryl-L-cysteinyl-[prolipoprotein] + sn-glycerol 1-phosphate + H(+) [RHEA:56712]

Pathway: lipoprotein biosynthesis (diacylglyceryl transfer) (protein modification) in Allobosea lupini.
